Organism: Sorghum bicolor
Source: MapMan bin assignment (PLAZA 5.0)

Genes assigned to this bin (1):
- LOC8078164 (50S ribosomal protein L15)

MapMan bin: Protein biosynthesis > organelle machinery > mitochondrial ribosome > large ribosomal subunit proteome > component mtRPL15
Identifier: 17.7.1.1.14
Parent bin: Protein biosynthesis > organelle machinery > mitochondrial ribosome > large ribosomal subunit proteome
